Clusters of the STRING functional association network
Organism: Cronobacter sakazakii
Each line gives the genes, then the name.

AKE93069.1, dgt, AKE93073.1, AKE94063.1, tusA, AKE94238.1, tusD, tusC, tusB, AKE94334.1, AKE95643.1, znuC, AKE95645.1, AKE95646.1, htpX, AKE96397.1, AKE96631.1, AKE96633.1, AKE96634.1, rlmI, hspQ, AKE96638.1 -> Mixed, incl. Sulfur relay system, and Zinc ion transport
AKE93069.1, dgt, AKE93073.1, tusA, AKE94238.1, tusD, tusC, tusB, AKE96631.1, AKE96633.1, AKE96634.1, rlmI, hspQ -> Mixed, incl. Sulfur relay system, and Peptidase S1C
tusA, tusD, tusC, tusB, AKE96634.1 -> tRNA wobble position uridine thiolation, and DsrE/DsrF-like family
AKE94063.1, AKE94334.1, AKE95643.1, znuC, AKE95645.1, AKE96638.1 -> Mixed, incl. Zinc ion transport, and CoA-binding
AKE93015.1, pepA, AKE94105.1, AKE94150.1, AKE94371.1, yqgF, AKE94617.1, gshB, AKE94619.1, AKE94620.1, sprT, AKE94622.1, gshA, pepB, AKE95181.1, AKE95758.1, AKE96228.1, btuE, AKE96663.1, AKE96751.1, AKE96868.1, nei, AKE96870.1, AKE96871.1, AKE96872.1, AKE96873.1, pxpA, AKE96875.1, AKE96876.1, AKE96877.1, AKE96878.1, AKE96879.1, AKE96880.1, CSK29544_04020 -> Mixed, incl. Glutathione metabolism, and Response to radiation
AKE93015.1, pepA, AKE94105.1, AKE94150.1, AKE94371.1, gshB, gshA, pepB, AKE95181.1, AKE95758.1, AKE96228.1, btuE, AKE96663.1, AKE96751.1, AKE96868.1, nei, AKE96870.1, AKE96871.1, AKE96872.1, AKE96873.1, pxpA, AKE96875.1, AKE96876.1, AKE96877.1, AKE96878.1, AKE96879.1, AKE96880.1, CSK29544_04020 -> Glutathione metabolism, and Pyrimidine dimer repair
AKE93015.1, pepA, AKE94105.1, AKE94150.1, AKE94371.1, gshB, gshA, pepB, AKE95181.1, AKE95758.1, AKE96228.1, btuE, AKE96663.1, AKE96751.1, pxpA, AKE96875.1, AKE96876.1, AKE96877.1, AKE96878.1, AKE96879.1, AKE96880.1, CSK29544_04020 -> Glutathione metabolism
AKE93015.1, pepA, AKE94105.1, AKE94150.1, AKE94371.1, gshB, gshA, pepB, AKE95181.1, AKE95758.1, AKE96228.1, btuE, AKE96663.1, AKE96751.1, CSK29544_04020 -> Glutathione metabolism
AKE94105.1, AKE94150.1, AKE94371.1, AKE95181.1, AKE96228.1, btuE, AKE96751.1 -> Glutathione metabolic process
AKE93015.1, pepA, gshB, gshA, pepB, AKE96663.1, CSK29544_04020 -> Glutathione metabolism
pxpA, AKE96875.1, AKE96876.1, AKE96877.1, AKE96878.1, AKE96879.1 -> Mixed, incl. Cyclophilin-like domain superfamily, and Pyrimidine dimer repair
AKE96868.1, nei, AKE96870.1, AKE96871.1, AKE96872.1, AKE96873.1 -> Mixed, incl. Formamidopyrimidine-DNA glycosylase H2TH domain, and MarR-type HTH domain
yqgF, AKE94617.1, AKE94619.1, AKE94620.1, sprT -> Mixed, incl. RNA capping, and PUA-like superfamily
mtgA, AKE93541.1, msrP, msrQ, AKE93587.1, AKE93588.1, prmA, AKE93590.1, dusB, fis, uraH, mltC, AKE94543.1, AKE94544.1, trmB, yggL, AKE94547.1, AKE94548.1, AKE94549.1, AKE94550.1, mltF, AKE95372.1, AKE95374.1, AKE95375.1, AKE95376.1, AKE95377.1, dusC -> Mostly uncharacterized, incl. tRNA dihydrouridine synthesis, and Programmed cell death
msrP, msrQ, AKE93587.1, AKE93588.1, prmA, AKE93590.1, dusB, fis, uraH, AKE95372.1, AKE95374.1, AKE95375.1, AKE95376.1, AKE95377.1, dusC -> Mixed, incl. tRNA dihydrouridine synthesis, and Programmed cell death
AKE93587.1, AKE93588.1, prmA, dusB, fis -> Mixed, incl. DNA binding HTH domain, Fis-type, and tRNA dihydrouridine synthesis
AKE95374.1, AKE95375.1, AKE95376.1, AKE95377.1, dusC -> Programmed cell death, and Dihydrouridine synthase (Dus)
mtgA, AKE93541.1, mltC, AKE94543.1, AKE94544.1, trmB, yggL, AKE94547.1, AKE94548.1, AKE94549.1, AKE94550.1, mltF -> Mixed, incl. Toxin-antitoxin complex, and Transglycosylase SLT domain
AKE94543.1, AKE94544.1, trmB, yggL, AKE94547.1 -> Mixed, incl. Putative methyltransferase , and Mismatch base pair DNA N-glycosylase activity
AKE93044.1, tilS, AKE93046.1, AKE93047.1, AKE94292.1, AKE94293.1, dsbD, cutA, AKE94386.1, AKE94391.1, AKE94657.1, xerD, AKE94659.1, AKE94660.1, AKE94805.1, AKE95132.1, AKE95133.1, AKE95134.1, ccmA, AKE95136.1, ccmC, AKE95138.1, ccmE, AKE95140.1, AKE95141.1, AKE95142.1, AKE95143.1, AKE95144.1, AKE95480.1, AKE95481.1, AKE95934.1, rdgC-2 -> Mixed, incl. Cytochrome complex assembly, and Pfam phage integrase family
AKE94657.1, xerD, AKE94659.1, AKE94660.1, AKE94805.1, AKE95132.1, AKE95133.1, AKE95134.1, ccmA, AKE95136.1, ccmC, AKE95138.1, ccmE, AKE95140.1, AKE95141.1, AKE95142.1, AKE95143.1, AKE95144.1, AKE95480.1, AKE95481.1, AKE95934.1, rdgC-2 -> Cytochrome complex assembly, and Pfam phage integrase family
AKE94805.1, AKE95132.1, AKE95133.1, AKE95134.1, ccmA, AKE95136.1, ccmC, AKE95138.1, ccmE, AKE95140.1, AKE95141.1, AKE95142.1, AKE95143.1, AKE95144.1, AKE95934.1 -> Cytochrome complex assembly, and Pfam phage integrase family
ccmA, AKE95136.1, ccmC, ccmE, AKE95140.1, AKE95141.1, AKE95142.1, AKE95143.1 -> Cytochrome complex assembly
AKE94657.1, xerD, AKE94659.1, AKE94660.1, AKE95480.1, AKE95481.1, rdgC-2 -> Mixed, incl. DHHA1 domain, and DNA integration
AKE93044.1, tilS, AKE93046.1, AKE93047.1, AKE94292.1, AKE94293.1 -> Mixed, incl. PP-loop family, and Orn/Lys/Arg decarboxylase, major domain
AKE94007.1, AKE94014.1, glpE, cysQ, cysJ, cysI, cysH, cysD, cysN, cysC, AKE94902.1, AKE94990.1, AKE94991.1, AKE94992.1, cysA, AKE94994.1, cysK, AKE95497.1, AKE95840.1, AKE96106.1, AKE96107.1, AKE96108.1, AKE96109.1, AKE96110.1, AKE96111.1, AKE96169.1, AKE96171.1, AKE96176.1, AKE96177.1, AKE96371.1, AKE96374.1, AKE96375.1, AKE96658.1, AKE96659.1, ssuD, AKE96661.1, ssuB, cysS, AKE97066.1, asr, AKE97156.1, AKE97157.1, tauB, AKE97159.1 -> Sulfur metabolism, and Luciferase-like monooxygenase
AKE94007.1, AKE94014.1, glpE, cysQ, cysJ, cysI, cysH, cysD, cysN, cysC, AKE94902.1, AKE94990.1, AKE94991.1, AKE94992.1, cysA, AKE94994.1, cysK, AKE95840.1, AKE96169.1, AKE96171.1, AKE96176.1, AKE96177.1, AKE96371.1, AKE96374.1, AKE96375.1, cysS, AKE97066.1 -> Sulfur metabolism, and Peroxiredoxin activity
AKE94007.1, AKE94014.1, glpE, cysQ, cysJ, cysI, cysH, cysD, cysN, cysC, AKE94902.1, AKE94990.1, AKE94991.1, AKE94992.1, cysA, AKE94994.1, cysK, AKE95840.1, cysS, AKE97066.1 -> Sulfur metabolism
AKE94014.1, glpE, cysQ, cysJ, cysI, cysH, cysD, cysN, cysC, AKE94902.1, AKE94990.1, AKE94991.1, AKE94992.1, cysA, AKE95840.1 -> Hydrogen sulfide metabolic process, and ABC-type sulfate transporter activity
AKE94014.1, cysQ, cysD, cysN, cysC, AKE94990.1, AKE94991.1, AKE94992.1, cysA, AKE95840.1 -> ABC-type sulfate transporter activity, and Sulfate adenylyltransferase complex (ATP)
AKE94014.1, AKE94990.1, AKE94991.1, AKE94992.1, cysA -> ABC-type sulfate transporter activity, and Bacterial extracellular solute-binding protein
glpE, cysJ, cysI, cysH, AKE94902.1 -> Sulfite reductase activity, and Thiosulfate sulfurtransferase activity
AKE94007.1, AKE94994.1, cysK, cysS, AKE97066.1 -> Cysteine biosynthetic process from serine, and tRNA synthetases class I (I, L, M and V)
AKE96106.1, AKE96107.1, AKE96108.1, AKE96109.1, AKE96110.1, AKE96111.1, AKE96658.1, AKE96659.1, ssuD, AKE96661.1, ssuB, AKE97156.1, AKE97157.1, tauB, AKE97159.1 -> Sulfur metabolism, and Protein of unknown function (DUF1176)
AKE96109.1, AKE96658.1, AKE96659.1, ssuD, AKE96661.1, ssuB, AKE97156.1, AKE97157.1, tauB, AKE97159.1 -> Mixed, incl. Alkanesulfonate metabolic process, and Alkanesulfonate transmembrane transporter activity
AKE96109.1, AKE97156.1, AKE97157.1, tauB, AKE97159.1 -> Taurine catabolism dioxygenase TauD, TfdA family, and Alkanesulfonate transmembrane transporter activity
atpC, atpD, atpG, atpA, atpH, atpF, atpE, atpB -> ATP synthesis
AKE96658.1, AKE96659.1, ssuD, AKE96661.1, ssuB -> Alkanesulfonate metabolic process, and Alkanesulfonate transmembrane transporter activity
AKE96106.1, AKE96107.1, AKE96108.1, AKE96110.1, AKE96111.1 -> Mixed, incl. Protein of unknown function (DUF1176), and Alkanesulfonate transmembrane transporter activity
hemL, hemE, AKE93635.1, hemC, AKE93680.1, AKE93745.1, AKE93935.1, cysG, AKE94213.1, AKE94214.1, nsrR, ytfE, cysG-2, hmp, hemF, hemA, AKE95762.1, AKE95763.1, AKE95764.1, AKE95765.1, AKE95766.1, AKE95767.1, AKE95772.1, AKE95773.1, narH, AKE95775.1, narI, AKE96655.1, hcp, AKE96716.1, hemH, AKE97153.1 -> Heme biosynthetic process, and Nitrate metabolic process
